MTG1: predicted functional interactions
Reactome functional interaction network. Organism: Homo sapiens.

- MTG1 has a predicted functional interaction (classifier score) with DAP3 (0.89), GADD45GIP1 (0.89), MRPL10 (0.92), MRPL11 (0.89), MRPL12 (0.90), MRPL15 (0.89), MRPL16 (0.90), MRPL17 (0.89), MRPL18 (0.89), MRPL27 (0.91), MRPL28 (0.93), MRPL3 (0.92), MRPL34 (0.90), MRPL35 (0.89), MRPL36 (0.90), MRPL37 (0.90), MRPL38 (0.89), MRPL40 (0.94), MRPL41 (0.91), MRPL42 (0.90), MRPL44 (0.90), MRPL48 (0.90), MRPL49 (0.90), MRPL50 (0.89), MRPL53 (0.89), MRPL55 (0.90), MRPL9 (0.89), MRPS10 (0.90), MRPS16 (0.90), MRPS2 (0.90), MRPS22 (0.89), MRPS24 (0.90), MRPS27 (0.90), MRPS30 (0.90), MRPS33 (0.90), MRPS34 (0.90), MRPS5 (0.89), MRPS9 (0.90), MTG2 (0.97), PTCD3 (0.90), TACO1 (0.92).